One subsystem of Roseitalea-porphyridii (paromita98/RECONSTRUCTION-OF-GENOME-SCALE-METABOLIC-MODEL), a genome-scale metabolic model of Roseitalea porphyridii: 46 reactions and 3 genes.

1. Succinyl-CoA:acetyl-CoA C-acyltransferase, EC 2.3.1.9, 2.3.1.16
   CoA + 3-Oxoadipyl-CoA -> Acetyl-CoA + Succinyl-CoA  (cytosol)

2. acetyl-CoA:propanoyl-CoA 2-C-acetyltransferase, EC 2.3.1.9, 2.3.1.16
   Acetyl-CoA + Propionyl-CoA <-> CoA + 2-Methylacetoacetyl-CoA  (cytosol)

3. butanoyl-CoA:acetyl-CoA C-butanoyltransferase, EC 2.3.1.9, 2.3.1.16
   Acetyl-CoA + Butyryl-CoA <-> CoA + 3-Oxohexanoyl-CoA  (cytosol)

4. Octanoyl-CoA:acetyl-CoA C-acyltransferase, EC 2.3.1.9, 2.3.1.16
   Acetyl-CoA + Octanoyl-CoA <-> CoA + 3-Oxodecanoyl-CoA  (cytosol)

5. myristoyl-CoA:acetylCoA C-myristoyltransferase, EC 2.3.1.9, 2.3.1.16
   Acetyl-CoA + Myristoyl-CoA <-> CoA + 3-Oxopalmitoyl-CoA  (cytosol)

6. Decanoyl-CoA:acetyl-CoA C-acyltransferase, EC 2.3.1.9, 2.3.1.16
   Acetyl-CoA + Decanoyl-CoA <-> CoA + 3-Oxododecanoyl-CoA  (cytosol)

7. Hexanoyl-CoA:acetyl-CoA C-acyltransferase, EC 2.3.1.9, 2.3.1.16
   Acetyl-CoA + Hexanoyl-CoA <-> CoA + 3-Oxooctanoyl-CoA  (cytosol)

8. rxn03796, EC 2.3.1.9, 2.3.1.16
   CoA + Benzoyl acetyl-CoA <-> H+ + Acetyl-CoA + Benzoyl-CoA  (cytosol)

9. Acyl-CoA:acetyl-CoA C-acyltransferase, EC 2.3.1.9, 2.3.1.16
   Acetyl-CoA + Acyl-CoA <-> CoA + 3-Oxoacyl-CoA  (cytosol)

10. Lauroyl-CoA:acetyl-CoA C-acyltransferase, EC 2.3.1.9, 2.3.1.16
   Acetyl-CoA + Lauroyl-CoA <-> CoA + 3-Oxotetradecanoyl-CoA  (cytosol)

11. rxn07681, EC 2.3.1.9, 2.3.1.16
   Acetyl-CoA + OPC6-CoA <-> CoA + 3-Oxo-OPC8-CoA  (cytosol)

12. rxn07685, EC 2.3.1.9, 2.3.1.16
   Acetyl-CoA + OPC4-CoA <-> CoA + 3-Oxo-OPC6-CoA  (cytosol)

13. rxn07689, EC 2.3.1.9, 2.3.1.16
   Acetyl-CoA + (+)-7-Isojasmonic acid CoA <-> CoA + 3-Oxo-OPC4-CoA  (cytosol)

14. rxn07727, EC 2.3.1.9, 2.3.1.16
   Acetyl-CoA + (4Z,7Z,10Z,13Z,16Z,19Z)-Docosahexaenoyl-CoA <-> CoA + (6Z,9Z,12Z,15Z,18Z,21Z)-3-Oxotetracosahexa-6,9,12,15,18,21-enoyl-CoA  (cytosol)

15. rxn07743, EC 2.3.1.9, 2.3.1.16
   Acetyl-CoA + (4Z,7Z,10Z,13Z,16Z)-Docosapentaenoyl-CoA <-> CoA + (6Z,9Z,12Z,15Z,18Z)-3-Oxotetracosapenta-6,9,12,15,18-enoyl-CoA  (cytosol)

16. 7-methyl-3-oxo-6-octenoyl-CoA:acetyl-CoA C-acyltransferase, EC 2.3.1.9, 2.3.1.16
   CoA + 7-Methyl-3-oxo-6-octenoyl-CoA <-> Acetyl-CoA + 5-Methylhex-4-enoyl-CoA  (cytosol)

17. 3-methylcrotonyl-CoA:acetyl-CoA C-acyltransferase, EC 2.3.1.9, 2.3.1.16
   CoA + 5-Methyl-3-oxo-4-hexenoyl-CoA <-> H+ + Acetyl-CoA + Dimethylacryloyl-CoA  (cytosol)

18. 3-Hydroxyisopentyl-CoA hydro-lyase, EC 4.2.1.17
   3-Hydroxyisovaleryl-CoA <-> H2O + H+ + Dimethylacryloyl-CoA  (cytosol)
   Genes: NZ_CP036532_1_2273782_2271833 or NZ_CP036532_1_379266_381437

19. 3-Hydroxypropionyl-CoA hydro-lyase, EC 4.2.1.17
   3-Hydroxypropanoyl-CoA <-> H2O + Acrylyl-CoA  (cytosol)
   Genes: NZ_CP036532_1_2273782_2271833 or NZ_CP036532_1_379266_381437

20. (S)-3-Hydroxydodecanoyl-CoA hydro-lyase, EC 4.2.1.17
   (S)-3-Hydroxydodecanoyl-CoA <-> H2O + (2E)-Dodecenoyl-CoA  (cytosol)
   Genes: NZ_CP036532_1_2273782_2271833 or NZ_CP036532_1_379266_381437

21. (2S,3S)-3-Hydroxy-2-methylbutanoyl-CoA hydro-liase, EC 4.2.1.17
   2-methyl-3-hydroxy-butyryl-CoA <-> H2O + Tiglyl-CoA  (cytosol)
   Genes: NZ_CP036532_1_2273782_2271833 or NZ_CP036532_1_379266_381437

22. Enoyl-CoA-hydratase-1, EC 4.2.1.17
   H2O + H+ + Tiglyl-CoA <-> 3-Hydroxy-2-methyl-butyryl-CoA  (cytosol)
   Genes: NZ_CP036532_1_2273782_2271833 or NZ_CP036532_1_379266_381437

23. (S)-3-Hydroxyisobutyryl-CoA hydro-lyase, EC 4.2.1.17
   H2O + Methacrylyl-CoA <-> (S)-3-Hydroxyisobutyryl-CoA  (cytosol)
   Genes: NZ_CP036532_1_2273782_2271833 or NZ_CP036532_1_379266_381437

24. (S)-3-Hydroxyhexadecanoyl-CoA hydro-lyase, EC 4.2.1.17
   (S)-3-Hydroxyhexadecanoyl-CoA <-> H2O + (2E)-Hexadecenoyl-CoA  (cytosol)
   Genes: NZ_CP036532_1_2273782_2271833 or NZ_CP036532_1_379266_381437

25. (S)-3-Hydroxytetradecanoyl-CoA hydro-lyase, EC 4.2.1.17
   (S)-3-Hydroxytetradecanoyl-CoA <-> H2O + (2E)-Tetradecenoyl-CoA  (cytosol)
   Genes: NZ_CP036532_1_2273782_2271833 or NZ_CP036532_1_379266_381437

26. (S)-Hydroxydecanoyl-CoA hydro-lyase, EC 4.2.1.17
   (S)-Hydroxydecanoyl-CoA <-> H2O + (2E)-Decenoyl-CoA  (cytosol)
   Genes: NZ_CP036532_1_2273782_2271833 or NZ_CP036532_1_379266_381437

27. (S)-Hydroxyoctanoyl-CoA hydro-lyase, EC 4.2.1.17
   (S)-Hydroxyoctanoyl-CoA <-> H2O + (2E)-Octenoyl-CoA  (cytosol)
   Genes: NZ_CP036532_1_2273782_2271833 or NZ_CP036532_1_379266_381437

28. (S)-Hydroxyhexanoyl-CoA hydro-lyase, EC 4.2.1.17
   (S)-Hydroxyhexanoyl-CoA <-> H2O + (2E)-Hexenoyl-CoA  (cytosol)
   Genes: NZ_CP036532_1_2273782_2271833 or NZ_CP036532_1_379266_381437

29. acetyl-CoA C-acyltransferase, putative / 3-ketoacyl-CoA thiolase, putative, EC 2.3.1.9, 2.3.1.16
   CoA + 3alpha,7alpha-Dihydroxy-5beta-24-oxocholestanoyl-CoA -> Propionyl-CoA + Chenodeoxyglycocholoyl-CoA  (cytosol)

30. cis-2-Methyl-5-isopropylhexa-2,5-dienoyl-CoA hydro-lyase, EC 4.2.1.17
   H2O + cis-2-Methyl-5-isopropylhexa-2,5-dienoyl-CoA <-> 3-Hydroxy-2,6-dimethyl-5-methylene-heptanoyl-CoA  (cytosol)
   Genes: NZ_CP036532_1_2273782_2271833 or NZ_CP036532_1_379266_381437

31. trans-2-Methyl-5-isopropylhexa-2,5-dienoyl-CoA hydro-lyase, EC 4.2.1.17
   H2O + trans-2-Methyl-5-isopropylhexa-2,5-dienoyl-CoA <-> 3-Hydroxy-2,6-dimethyl-5-methylene-heptanoyl-CoA  (cytosol)
   Genes: NZ_CP036532_1_2273782_2271833 or NZ_CP036532_1_379266_381437

32. (3S)-3-hydroxyacyl-CoA hydro-lyase, EC 4.2.1.17
   H2O + 5-Carboxy-2-pentenoyl-CoA <-> H+ + (3S)-3-Hydroxyadipyl-CoA  (cytosol)
   Genes: NZ_CP036532_1_2273782_2271833 or NZ_CP036532_1_379266_381437

33. (3S)-3-Hydroxyacyl-CoA hydro-lyase, EC 4.2.1.17
   (S)-3-Hydroxyacyl-CoA <-> H2O + trans-2-Enoyl-CoA  (cytosol)
   Genes: NZ_CP036532_1_2273782_2271833 or NZ_CP036532_1_379266_381437

34. (3R)-3-Hydroxyacyl-CoA hydro-lyase, EC 4.2.1.17
   (R)-3-Hydroxyacyl-CoA <-> H2O + cis-2,3-Dehydroacyl-CoA  (cytosol)
   Genes: NZ_CP036532_1_2273782_2271833 or NZ_CP036532_1_379266_381437

35. rxn07679, EC 4.2.1.17
   3-Hydroxy-OPC8-CoA <-> H2O + trans-2-Enoyl-OPC8-CoA  (cytosol)
   Genes: NZ_CP036532_1_2273782_2271833 or NZ_CP036532_1_379266_381437

36. rxn07683, EC 4.2.1.17
   3-Hydroxy-OPC6-CoA <-> H2O + trans-2-Enoyl-OPC6-CoA  (cytosol)
   Genes: NZ_CP036532_1_2273782_2271833 or NZ_CP036532_1_379266_381437

37. rxn07687, EC 4.2.1.17
   3-Hydroxy-OPC4-CoA <-> H2O + trans-2-Enoyl-OPC4-CoA  (cytosol)
   Genes: NZ_CP036532_1_2273782_2271833 or NZ_CP036532_1_379266_381437

38. 3-hydroxy-5-methylhex-4-enoyl-CoA hydro-lyase, EC 4.2.1.17
   H2O + (2E)-5-Methylhexa-2,4-dienoyl-CoA <-> 3-Hydroxy-5-methylhex-4-enoyl-CoA  (cytosol)
   Genes: NZ_CP036532_1_2273782_2271833 or NZ_CP036532_1_379266_381437

39. 3-hydroxyacyl-CoA dehydratase (3-hydroxyoctadecanoyl-CoA), EC 4.2.1.17
   (S)-3-Hydroxyoctadecanoyl-CoA <-> H2O + (2E)-Octadecenoyl-CoA  (cytosol)
   Genes: NZ_CP036532_1_2273782_2271833 or NZ_CP036532_1_379266_381437

40. 3-ketoacyl-CoA thiolase, EC 2.3.1.9, 2.3.1.16
   CoA + 3-Oxostearoyl-CoA -> H+ + Acetyl-CoA + Palmitoyl-CoA  (cytosol)

41. acyl-CoA oxidase (hexadecanoyl-CoA), peroxisomal, EC 1.3.3.6
   O2 + Palmitoyl-CoA -> H2O2 + (2E)-Hexadecenoyl-CoA  (cytosol)
   Genes: NZ_CP036532_1_2388507_2387344

42. acyl-CoA oxidase (octadecanoyl-CoA), peroxisomal, EC 1.3.3.6
   H+ + O2 + strcoa -> H2O2 + (2E)-Octadecenoyl-CoA  (cytosol)
   Genes: NZ_CP036532_1_2388507_2387344

43. acyl-CoA oxidase, EC 1.3.3.6
   O2 + Myristoyl-CoA -> H2O2 + (2E)-Tetradecenoyl-CoA  (cytosol)
   Genes: NZ_CP036532_1_2388507_2387344

44. acyl-CoA oxidase (dodecanoyl-CoA), peroxisomal, EC 1.3.3.6
   O2 + Lauroyl-CoA -> H2O2 + (2E)-Dodecenoyl-CoA  (cytosol)
   Genes: NZ_CP036532_1_2388507_2387344

45. acyl-CoA oxidase (decanoyl-CoA), peroxisomal, EC 1.3.3.6
   O2 + Decanoyl-CoA -> H2O2 + (2E)-Decenoyl-CoA  (cytosol)
   Genes: NZ_CP036532_1_2388507_2387344

46. Enoyl-CoA hydratase, EC 4.2.1.17
   H2O + H+ + Methacrylyl-CoA <-> 3-Hydroxyisobutyryl-CoA  (cytosol)
   Genes: NZ_CP036532_1_2273782_2271833 or NZ_CP036532_1_379266_381437

Subsystem: docosahexaenoate biosynthesis III (6-desaturase, mammals)